Organism: Lactococcus garvieae Lg2. Proteins placed by automatic annotation (unreviewed entries).

Sub-pathway: (R,R)-butane-2,3-diol from pyruvate
Step 2 of 3: acetolactate decarboxylase (EC 4.1.1.5). Genes: LCGL_0841 (F9VDA0), LCGL_1068 (F9VDX7)
  (2S)-2-acetolactate + H(+) = (R)-acetoin + CO2 [RHEA:21580]

Pathway: (R,R)-butane-2,3-diol biosynthesis (polyol metabolism) in Lactococcus garvieae Lg2.
